Acarbose and validamycin biosynthesis - Jeongeupia sp. HS-3
KEGG pathway jes00525
Organism: Jeongeupia sp. HS-3 (Prokaryotes > Bacteria > Betaproteobacteria > Jeongeupia)
Derived from the reference map by orthology, which does not show that the pathway is active here.
Class: Metabolism > Biosynthesis of other secondary metabolites

## Reactions
D-Glucose 1-phosphate => dTDP-glucose. dTTP + D-Glucose 1-phosphate <=> Diphosphate + dTDP-glucose (R02328, EC 2.7.7.24). Catalysed by glucose-1-phosphate thymidylyltransferase: rmlA (JHS3_22700).
dTDP-glucose => dTDP-4-oxo-6-deoxy-D-glucose. dTDP-glucose <=> dTDP-4-oxo-6-deoxy-D-glucose + H2O (R06513, EC 4.2.1.46). Catalysed by dTDP-glucose 4,6-dehydratase: rmlB (JHS3_22720).
